Nucleotide Salvage Pathway in Dethiobacter alkaliphilus AHT 1
Subsystem of EMBL GEMs Dethiobacter alkaliphilus AHT 1, a genome-scale metabolic model of Dethiobacter alkaliphilus AHT 1. It holds 85 reactions and 40 genes.
The model file names no subsystems; reactions are grouped by the subsystem or pathway that their identifiers have in BiGG, VMH, KEGG or MetaCyc, so a group may be only a fragment of its pathway.

- AMP + ATP <=> 2 ADP in the cytosol. Adenylate kinase (EC 2.7.4.3), encoded by WP_008517377.1.
- AMP + GTP <=> ADP + GDP in the cytosol. Adentylate kinase (GTP) (EC 2.7.4.4), encoded by WP_008517377.1.
- ATP => CAMP + Diphosphate in the cytosol. Adenylate cyclase (EC 4.6.1.1), no gene assigned.
- CAMP + H2O => AMP + H+ in the cytosol. 3',5'-cyclic-nucleotide phosphodiesterase (EC 3.1.4.53), encoded by WP_083798566.1.
- ATP + H+ + H2O => ITP + Ammonium in the cytosol. ATP amine hydrolysis (spontaneous) (EC 3.5.4.18), spontaneous (no gene).
- AMP + ITP <=> ADP + IDP in the cytosol. Adentylate kinase (ITP), encoded by WP_008517377.1.
- H2O + ITP => H+ + IDP + Phosphate in the cytosol. Nucleoside-triphosphatase (ITP) (EC 3.6.1.5), encoded by WP_040378984.1.
- H2O + ITP => H+ + IMP + Diphosphate in the cytosol. Nucleoside triphosphate pyrophosphorylase (itp) (EC 3.6.1.8), encoded by WP_008515531.1 or WP_008517856.1.
- Cytosine + H+ + H2O => Ammonium + Uracil in the cytosol. Cytosine deaminase (EC 3.5.4.1), encoded by WP_040379253.1.
- Deoxyuridine + Phosphate <=> 2-Deoxy-D-ribose 1-phosphate + Uracil in the cytosol. Deoxyuridine phosphorylase (EC 2.4.2.4), encoded by WP_008514930.1.
- Deoxyadenosine + Phosphate <=> 2-Deoxy-D-ribose 1-phosphate + Adenine in the cytosol. Purine-nucleoside phosphorylase (Deoxyadenosine) (EC 2.4.2.1), no gene assigned.
- Deoxyguanosine + Phosphate <=> 2-Deoxy-D-ribose 1-phosphate + Guanine in the cytosol. Purine-nucleoside phosphorylase (Deoxyguanosine) (EC 2.4.2.4), no gene assigned.
- Deoxyinosine + Phosphate <=> 2-Deoxy-D-ribose 1-phosphate + Hypoxanthine in the cytosol. Purine-nucleoside phosphorylase (Deoxyinosine) (EC 2.4.2.4), no gene assigned.
- Phosphate + Thymidine <=> 2-Deoxy-D-ribose 1-phosphate + Thymine in the cytosol. Thymidine phosphorylase (EC 2.4.2.4), encoded by WP_008514930.1.
- H2O + Hypoxanthine + NAD+ => H+ + NADH + Xanthine in the cytosol. Hypoxanthine dehydrogenase (EC 1.17.1.4), encoded by WP_008516700.1.
- Phosphate + Xanthosine <=> Alpha-D-Ribose 1-phosphate + Xanthine in the cytosol. Purine-nucleoside phosphorylase (Xanthosine) (EC 2.4.2.1), no gene assigned.
- Guanosine + Phosphate <=> Guanine + Alpha-D-Ribose 1-phosphate in the cytosol. Purine-nucleoside phosphorylase (Guanosine) (EC 2.4.2.15), no gene assigned.
- Guanine + 5-Phospho-alpha-D-ribose 1-diphosphate => GMP + Diphosphate in the cytosol. Guanine phosphoribosyltransferase (EC 2.4.2.8), encoded by WP_008517883.1.
- ATP + GMP <=> ADP + GDP in the cytosol. Guanylate kinase (GMP:ATP) (EC 2.7.4.8), encoded by WP_008517658.1.
- GMP + H2O => Guanosine + Phosphate in the cytosol. 5'-nucleotidase (GMP) (EC 3.1.3.5), encoded by WP_008513873.1.
- Phosphate + Uridine <=> Alpha-D-Ribose 1-phosphate + Uracil in the cytosol. Pyrimidine-nucleoside phosphorylase (uracil) (EC 2.4.2.3), encoded by WP_008514930.1.
- 5-Phospho-alpha-D-ribose 1-diphosphate + Uracil => Diphosphate + UMP in the cytosol. Uracil phosphoribosyltransferase (EC 2.4.2.9), encoded by WP_008518382.1.
- H2O + UMP => Phosphate + Uridine in the cytosol. 5'-nucleotidase (UMP) (EC 3.1.3.5), encoded by WP_008513873.1.
- ATP + Uridine => ADP + H+ + UMP in the cytosol. Uridine kinase  ATPUridine (EC 2.7.1.48), encoded by WP_008513723.1.
- ATP + UMP <=> ADP + UDP in the cytosol. UMP kinase (EC 2.7.4.4), encoded by WP_008514851.1 or WP_008517747.1.
- GTP + Uridine => GDP + H+ + UMP in the cytosol. Uridine kinase (GTP:Uridine) (EC 2.7.1.48), encoded by WP_008513723.1.
- H2O + NAD+ + Xanthine => H+ + NADH + Urate in the cytosol. Xanthine dehydrogenase (EC 1.17.1.4), encoded by WP_008516700.1.
- 5-Phospho-alpha-D-ribose 1-diphosphate + Xanthine => Diphosphate + Xanthosine 5'-phosphate in the cytosol. Xanthine phosphoribosyltransferase (EC 2.4.2.8), no gene assigned.
- H2O + Xanthosine 5'-phosphate => Phosphate + Xanthosine in the cytosol. 5'-nucleotidase (XMP) (EC 3.1.3.5), encoded by WP_008513873.1.
- Hypoxanthine + 5-Phospho-alpha-D-ribose 1-diphosphate => IMP + Diphosphate in the cytosol. Hypoxanthine phosphoribosyltransferase (Hypoxanthine) (EC 2.4.2.8), encoded by WP_008517883.1 or WP_008518767.1.
- Adenine + H+ + H2O => Hypoxanthine + Ammonium in the cytosol. Adenine deaminase (EC 3.5.4.2), encoded by WP_008514552.1.
- ATP + CMP <=> ADP + CDP in the cytosol. Cytidylate kinase (CMP) (EC 2.7.4.25), encoded by WP_008514851.1.
- ATP + CDP <=> ADP + CTP in the cytosol. Nucleoside-diphosphate kinase (ATP:CDP) (EC 2.7.4.6), encoded by WP_008517195.1.
- CTP + H2O => CDP + H+ + Phosphate in the cytosol. Nucleoside-triphosphatase (CTP) (EC 3.6.1.5), encoded by WP_040378984.1.
- CDP + Reduced thioredoxin => DCDP + H2O + Oxidized thioredoxin in the cytosol. Ribonucleoside-diphosphate reductase (CDP) (EC 1.17.4.1), encoded by WP_008519295.1.
- ATP + DCMP <=> ADP + DCDP in the cytosol. Cytidylate kinase (dCMP) (EC 2.7.4.25), encoded by WP_008514851.1.
- ATP + DCDP <=> ADP + DCTP in the cytosol. Nucleoside-diphosphate kinase (ATP:dCDP) (EC 2.7.4.6), encoded by WP_008517195.1.
- DCTP + H2O => DCMP + H+ + Diphosphate in the cytosol. Nucleoside triphosphate pyrophosphorylase (dctp) (EC 3.6.1.65), encoded by WP_008514349.1 or WP_008517856.1.
- DCMP + H2O => Deoxycytidine + Phosphate in the cytosol. 5'-nucleotidase (dCMP) (EC 3.1.3.89), encoded by WP_008513873.1.
- Deoxycytidine + H+ + H2O => Deoxyuridine + Ammonium in the cytosol. Deoxycytidine deaminase (EC 3.5.4.5), encoded by WP_008515282.1.
- CTP + H2O => CMP + H+ + Diphosphate in the cytosol. Nucleoside triphosphate pyrophosphorylase (ctp) (EC 3.6.1.8), encoded by WP_008514349.1 or WP_008517856.1.
- CTP + Reduced thioredoxin => DCTP + H2O + Oxidized thioredoxin in the cytosol. Ribonucleoside triphosphate reductase  CTP (EC 1.17.4.2), encoded by WP_008516003.1.
- 2 GTP => 2 Diphosphate + Cyclic diguanosine monophosphate in the cytosol. Diguanylate cyclase, encoded by WP_008513829.1 or WP_008513972.1 or WP_008515912.1 or WP_008516402.1 or WP_008516901.1 or WP_008517204.1 or WP_008519259.1 or WP_040378486.1 or WP_050780790.1 or WP_083798568.1.
- GTP + H+ + H2O => Ammonium + XTP in the cytosol. GTP amine hydrolysis (spontaneous), spontaneous (no gene).
- H2O + XTP => H+ + Diphosphate + Xanthosine 5'-phosphate in the cytosol. Nucleoside triphosphate pyrophosphorylase (xtp) (EC 3.6.1.66), encoded by WP_008515531.1.
- H2O + 5-Phosphoguanylyl(3->5)guanosine => 2 GMP + H+ in the cytosol. Linear diguanylate phosphodiesterase, no gene assigned.
- ATP + GDP <=> ADP + GTP in the cytosol. Nucleoside-diphosphate kinase (ATP:GDP) (EC 2.7.4.6), encoded by WP_008517195.1.
- ATP + UDP <=> ADP + UTP in the cytosol. Nucleoside-diphosphate kinase (ATP:UDP) (EC 2.7.4.6), encoded by WP_008517195.1.
- H2O + UTP => H+ + Diphosphate + UMP in the cytosol. Nucleoside triphosphate pyrophosphorylase (utp) (EC 3.6.1.8), encoded by WP_008517856.1.
- Reduced thioredoxin + UTP => DUTP + H2O + Oxidized thioredoxin in the cytosol. Ribonucleoside triphosphate reductase  UTP (EC 1.17.4.2), encoded by WP_008516003.1.
- DUTP + H2O => DUMP + H+ + Diphosphate in the cytosol. DUTP diphosphatase (EC 3.6.1.23), encoded by WP_008517802.1.
- DUMP + H2O => Deoxyuridine + Phosphate in the cytosol. 5'-nucleotidase (dUMP) (EC 3.1.3.89), encoded by WP_008513873.1.
- DUMP + 5,10-Methylenetetrahydrofolate => 7,8-Dihydrofolate + DTMP in the cytosol. Thymidylate synthase (EC 2.1.1.45), encoded by WP_008517621.1 or WP_083798820.1.
- ATP + DTMP <=> ADP + DTDP in the cytosol. DTMP kinase (EC 2.7.4.9), encoded by WP_008518084.1.
- ATP + DTDP <=> ADP + DTTP in the cytosol. Nucleoside-diphosphate kinase (ATP:dTDP) (EC 2.7.4.6), encoded by WP_008517195.1.
- DTTP + H2O => DTMP + H+ + Diphosphate in the cytosol. Nucleoside triphosphate pyrophosphorylase (dttp) (EC 3.6.1.19), encoded by WP_008517856.1.
- DTMP + H2O => Phosphate + Thymidine in the cytosol. 5'-nucleotidase (dTMP) (EC 3.1.3.89), encoded by WP_008513873.1.
- ATP + DUMP <=> ADP + DUDP in the cytosol. Uridylate kinase (dUMP) (EC 2.7.4.9), encoded by WP_008514851.1 or WP_008517747.1 or WP_008518084.1.
- ATP + DUDP <=> ADP + DUTP in the cytosol. Nucleoside-diphosphate kinase (ATP:dUDP) (EC 2.7.4.6), encoded by WP_008517195.1.
- ATP + H+ + Nicotinate D-ribonucleotide <=> Deamino-NAD+ + Diphosphate in the cytosol. Nicotinate-nucleotide adenylyltransferase (EC 2.7.7.18), encoded by WP_008515445.1.
- CMP + H2O => Cytidine + Phosphate in the cytosol. 5'-nucleotidase (CMP) (EC 3.1.3.91), encoded by WP_008513873.1 or WP_008517180.1.
- Cytidine + H+ + H2O => Ammonium + Uridine in the cytosol. Cytidine deaminase (EC 3.5.4.5), encoded by WP_008515282.1.
- Cytidine + GTP => CMP + GDP + H+ in the cytosol. Cytidine kinase (GTP) (EC 2.7.1.48), encoded by WP_008513723.1.
- AMP + H2O => Adenosine + Phosphate in the cytosol. 5'-nucleotidase (AMP) (EC 3.1.3.5), encoded by WP_008513873.1 or WP_008517180.1.
- Adenosine + ATP => ADP + AMP + H+ in the cytosol. Adenosine kinase (EC 2.7.1.74), encoded by WP_008517377.1.
- GTP + H2O => GDP + H+ + Phosphate in the cytosol. Nucleoside-triphosphatase (GTP) (EC 3.6.5.6), encoded by WP_040378984.1.
- GTP + H2O => GMP + H+ + Diphosphate in the cytosol. Nucleoside triphosphate pyrophosphorylase (gtp) (EC 3.6.1.8), encoded by WP_008517856.1.
- ATP + H2O => AMP + H+ + Diphosphate in the cytosol. Nucleoside triphosphate pyrophosphorylase (atp) (EC 3.6.1.8), encoded by WP_008517856.1.
- ADP + Reduced thioredoxin => DADP + H2O + Oxidized thioredoxin in the cytosol. Ribonucleoside-diphosphate reductase (ADP) (EC 1.17.4.1), encoded by WP_008519295.1.
- ATP + DAMP <=> ADP + DADP in the cytosol. Deoxyadenylate kinase (EC 2.7.4.3), encoded by WP_008514918.1 or WP_008517377.1.
- ATP + DADP <=> ADP + DATP in the cytosol. Nucleoside-diphosphate kinase (ATP:dADP) (EC 2.7.4.6), encoded by WP_008517195.1.
- DATP + H+ + H2O => DITP + Ammonium in the cytosol. DATP amine hydrolysis (spontaneous), spontaneous (no gene).
- DITP + H2O => DIMP + H+ + Diphosphate in the cytosol. Nucleoside triphosphate pyrophosphorylase (ditp) (EC 3.6.1.66), encoded by WP_008515531.1 or WP_008517856.1.
- DIMP + H2O => Deoxyinosine + Phosphate in the cytosol. 5'-nucleotidase (dIMP), no gene assigned.
- DATP + H2O => DAMP + H+ + Diphosphate in the cytosol. Nucleoside triphosphate pyrophosphorylase (datp) (EC 3.6.1.19), encoded by WP_008517856.1.
- DAMP + H2O => Deoxyadenosine + Phosphate in the cytosol. 5'-nucleotidase (dAMP) (EC 3.1.3.89), encoded by WP_008513873.1.
- GDP + Reduced thioredoxin => DGDP + H2O + Oxidized thioredoxin in the cytosol. Ribonucleoside-diphosphate reductase (GDP) (EC 1.17.4.1), encoded by WP_008519295.1.
- ATP + DGMP <=> ADP + DGDP in the cytosol. Deoxyguanylate kinase (dGMP:ATP) (EC 2.7.4.8), encoded by WP_008517658.1.
- ATP + DGDP <=> ADP + DGTP in the cytosol. Nucleoside-diphosphate kinase (ATP:dGDP) (EC 2.7.4.6), encoded by WP_008517195.1.
- DGTP + H2O => DGMP + H+ + Diphosphate in the cytosol. Nucleoside triphosphate pyrophosphorylase (dgtp) (EC 3.6.1.19), encoded by WP_008517856.1.
- DGMP + H2O => Deoxyguanosine + Phosphate in the cytosol. 5'-nucleotidase (dGMP) (EC 3.1.3.89), encoded by WP_008513873.1.
- DGTP + H2O => Deoxyguanosine + Inorganic triphosphate in the cytosol. Nucleoside triphosphate tripolyhydrolase (EC 3.1.5.1), encoded by WP_008513673.1.
- Reduced thioredoxin + UDP => DUDP + H2O + Oxidized thioredoxin in the cytosol. Ribonucleoside-diphosphate reductase (UDP) (EC 1.17.4.1), encoded by WP_008519295.1.
- ATP + Reduced thioredoxin => DATP + H2O + Oxidized thioredoxin in the cytosol. Ribonucleoside triphosphate reductase  ATP (EC 1.17.4.2), encoded by WP_008516003.1.
- GTP + Reduced thioredoxin => DGTP + H2O + Oxidized thioredoxin in the cytosol. Ribonucleoside triphosphate reductase  GTP (EC 1.17.4.2), encoded by WP_008516003.1.